# Chromatin organisation > nucleosome remodeling > ISWI chromatin remodeling complexes > ISWI-CRA complex > component RINGLET/RLT

Organism: Lupinus albus
Source: MapMan bin assignment (PLAZA 5.0)

Genes assigned to this bin (4):
Lalb_Chr16g0384011 Lalb_Chr15g0089681 Lalb_Chr20g0121581 Lalb_Chr18g0059381

Identifier: 12.4.2.3.1
Parent bin: Chromatin organisation > nucleosome remodeling > ISWI chromatin remodeling complexes > ISWI-CRA complex
